Pathway: RNA degradation - Brenneria rubrifaciens
KEGG pathway brb03018
Organism: Brenneria rubrifaciens (Prokaryotes > Bacteria > Enterobacteria > Brenneria)
Derived from the reference map by orthology, which does not show that the pathway is active here.
Class: Genetic Information Processing > Folding, sorting and degradation

The correct processing, quality control and turnover of cellular RNA molecules are critical to many aspects in the expression of genetic information. In eukaryotes, two major pathways of mRNA decay exist and both pathways are initiated by poly(A) shortening of the mRNA. In the 5' to 3' pathway, this is followed by decapping which then permits the 5' to 3' exonucleolytic degradation of transcripts. In the 3' to 5' pathway, the exosome, a large multisubunit complex, plays a key role. The exosome exists in archaeal cells, too. In bacteria, endoribonuclease E, a key enzyme involved in RNA decay and processing, organizes a protein complex called degradosome. RNase E or R interacts with the phosphate-dependent exoribonuclease polynucleotide phosphorylase, DEAD-box helicases, and additional factors in the RNA-degrading complex.

[Genes]
* EH207_03560: RNA pyrophosphohydrolase [K08311; EC 3.6.1.-]
* EH207_07165: ribonuclease E [K08300; EC 3.1.26.12]
* rhlB (EH207_16190): ATP-dependent RNA helicase RhlB [K03732; EC 5.6.2.7]
* EH207_13565: phosphopyruvate hydratase [K01689; EC 4.2.1.11]
* pnp (EH207_02445): polyribonucleotide nucleotidyltransferase [K00962; EC 2.7.7.8]
* rhlE (EH207_10765): ATP-dependent RNA helicase RhlE [K11927; EC 5.6.2.7]
* EH207_13765: ribonuclease R [K12573; EC 3.1.13.1]
* EH207_02460: DEAD/DEAH family ATP-dependent RNA helicase [K05592; EC 5.6.2.7]
* recQ (EH207_15975): ATP-dependent DNA helicase RecQ [K03654; EC 5.6.2.4]
* rho (EH207_16180): transcription termination factor Rho [K03628]
* pfkA (EH207_16765): 6-phosphofructokinase [K00850; EC 2.7.1.11]
* dnaK (EH207_14520): molecular chaperone DnaK [K04043]
* groL (EH207_02100): chaperonin GroEL [K04077; EC 5.6.1.7]
* EH207_14760: RNA chaperone Hfq [K03666]
* ppk1 (EH207_12380): polyphosphate kinase 1 [K00937; EC 2.7.4.1]
* EH207_13300: polynucleotide adenylyltransferase [K00970; EC 2.7.7.19]
